Biosynthesis of unsaturated fatty acids - Vidua macroura (Pin-tailed whydah)
KEGG pathway vmc01040
Organism: Vidua macroura (Pin-tailed whydah) (Eukaryotes > Animals > Birds > Passeriformes)
Genes are placed on KEGG's reference pathway by orthology. The organism may not use every step.
Only part of this genome's gene assignments is listed here.
Class: Metabolism > Lipid metabolism

beta-Oxidation, peroxisome, VLCFA (module M00861, partly present):
1) (6Z,9Z,12Z,15Z,18Z,21Z)-Tetracosahexaenoyl-CoA => (2E,6Z,9Z,12Z,15Z,18Z,21Z)-Tetracosaheptaenoyl-CoA. (6Z,9Z,12Z,15Z,18Z,21Z)-Tetracosahexaenoyl-CoA + Oxygen <=> (2E,6Z,9Z,12Z,15Z,18Z,21Z)-Tetracosaheptaenoyl-CoA + Hydrogen peroxide (R07934, EC 1.3.3.6). Catalysed by acyl-CoA oxidase: ACOX3 (128806112), ACOX1 (128817011).
2) (2E,6Z,9Z,12Z,15Z,18Z,21Z)-Tetracosaheptaenoyl-CoA => (3R,6Z,9Z,12Z,15Z,18Z,21Z)-3-Hydroxytetracosahexaenoyl-CoA. Reaction R07935.
3) (3R,6Z,9Z,12Z,15Z,18Z,21Z)-3-Hydroxytetracosahexaenoyl-CoA => (6Z,9Z,12Z,15Z,18Z,21Z)-3-Oxotetracosahexaenoyl-CoA. Reaction R07936.
4) (6Z,9Z,12Z,15Z,18Z,21Z)-3-Oxotetracosahexaenoyl-CoA => (4Z,7Z,10Z,13Z,16Z,19Z)-Docosahexaenoyl-CoA. (4Z,7Z,10Z,13Z,16Z,19Z)-Docosahexaenoyl-CoA + Acetyl-CoA <=> CoA + (6Z,9Z,12Z,15Z,18Z,21Z)-3-Oxotetracosahexaenoyl-CoA (R07937, EC 2.3.1.16, 2.3.1.176). Catalysed by acetyl-CoA acyltransferase 1: ACAA1 (128814423); sterol carrier protein 2: SCP2 (128811544).
5) New starting compound: (6Z,9Z,12Z,15Z,18Z)-Tetracosapentaenoyl-CoA => (2E,6Z,9Z,12Z,15Z,18Z)-Tetracosahexaenoyl-CoA. (6Z,9Z,12Z,15Z,18Z)-Tetracosapentaenoyl-CoA + Oxygen <=> (2E,6Z,9Z,12Z,15Z,18Z)-Tetracosahexaenoyl-CoA + Hydrogen peroxide (R07950, EC 1.3.3.6). Catalysed by acyl-CoA oxidase: ACOX3, ACOX1.
6) (2E,6Z,9Z,12Z,15Z,18Z)-Tetracosahexaenoyl-CoA => (3R,6Z,9Z,12Z,15Z,18Z)-3-Hydroxytetracosapentaenoyl-CoA. Reaction R07951.
7) (3R,6Z,9Z,12Z,15Z,18Z)-3-Hydroxytetracosapentaenoyl-CoA => (6Z,9Z,12Z,15Z,18Z)-3-Oxotetracosapentaenoyl-CoA. Reaction R07952.
8) (6Z,9Z,12Z,15Z,18Z)-3-Oxotetracosapentaenoyl-CoA => (4Z,7Z,10Z,13Z,16Z)-Docosapentaenoyl-CoA. (4Z,7Z,10Z,13Z,16Z)-Docosapentaenoyl-CoA + Acetyl-CoA <=> CoA + (6Z,9Z,12Z,15Z,18Z)-3-Oxotetracosapentaenoyl-CoA (R07953, EC 2.3.1.16, 2.3.1.176). Catalysed by acetyl-CoA acyltransferase 1: ACAA1; sterol carrier protein 2: SCP2.

Further reactions:
- (4Z,7Z,10Z,13Z,16Z,19Z)-Docosahexaenoyl-CoA => (4Z,7Z,10Z,13Z,16Z,19Z)-Docosahexaenoic acid. (4Z,7Z,10Z,13Z,16Z,19Z)-Docosahexaenoyl-CoA + H2O <=> CoA + (4Z,7Z,10Z,13Z,16Z,19Z)-Docosahexaenoic acid (R08180, EC 3.1.2.2). Catalysed by acyl-coenzyme A thioesterase 1/2/4: 128808704.
- Palmitoyl-CoA => Hexadecanoic acid. Palmitoyl-CoA + H2O <=> CoA + Hexadecanoic acid (R01274, EC 3.1.2.2). Catalysed by acyl-coenzyme A thioesterase 1/2/4: 128808704; acyl-coenzyme A thioesterase 7: ACOT7 (128818412).
- 3-Oxostearoyl-CoA + NADPH + H+ => NADP+ + 3-Hydroxyoctadecanoyl-CoA. 3-Oxostearoyl-CoA + NADPH + H+ <=> 3-Hydroxyoctadecanoyl-CoA + NADP+ (R07759, EC 1.1.1.330). Catalysed by 17beta-estradiol 17-dehydrogenase / very-long-chain 3-oxoacyl-CoA reductase: HSD17B12 (128808861).
- 3-Hydroxyoctadecanoyl-CoA => (2E)-Octadecenoyl-CoA. 3-Hydroxyoctadecanoyl-CoA <=> (2E)-Octadecenoyl-CoA + H2O (R07760, EC 4.2.1.134). Catalysed by very-long-chain (3R)-3-hydroxyacyl-CoA dehydratase: HACD2 (128810041), HACD1 (128811960), HACD3 (128813265), HACD4 (128822223).
- NADPH + H+ + (2E)-Octadecenoyl-CoA => Stearoyl-CoA. (2E)-Octadecenoyl-CoA + NADPH + H+ <=> Stearoyl-CoA + NADP+ (R07761, EC 1.3.1.93). Catalysed by very-long-chain enoyl-CoA reductase: 128811452, TECR (128821332).
- Stearoyl-CoA => Oleoyl-CoA. Stearoyl-CoA + 2 Ferrocytochrome b5 + Oxygen + 2 H+ <=> Oleoyl-CoA + 2 Ferricytochrome b5 + 2 H2O (R02222, EC 1.14.19.1). Catalysed by stearoyl-CoA desaturase (Delta-9 desaturase): SCD5 (128806800), SCD (128810960).
- Oleoyl-CoA => (9Z)-Octadecenoic acid. Oleoyl-CoA + H2O <=> CoA + (9Z)-Octadecenoic acid (R08176, EC 3.1.2.2). Catalysed by acyl-coenzyme A thioesterase 1/2/4: 128808704; acyl-coenzyme A thioesterase 7: ACOT7.
- Linoleoyl-CoA => gamma-Linolenoyl-CoA. Linoleoyl-CoA + 2 Ferrocytochrome b5 + Oxygen + 2 H+ <=> gamma-Linolenoyl-CoA + 2 Ferricytochrome b5 + 2 H2O (R03814, EC 1.14.19.3). Catalysed by acyl-CoA 6-desaturase (Delta-6 desaturase): FADS2 (128808321).
- gamma-Linolenoyl-CoA => (6Z,9Z,12Z)-Octadecatrienoic acid. gamma-Linolenoyl-CoA + H2O <=> CoA + (6Z,9Z,12Z)-Octadecatrienoic acid (R08181, EC 3.1.2.2). Catalysed by acyl-coenzyme A thioesterase 1/2/4: 128808704; acyl-coenzyme A thioesterase 7: ACOT7.
- Linoleoyl-CoA => Linoleate. Linoleoyl-CoA + H2O <=> CoA + Linoleate (R08177, EC 3.1.2.2). Catalysed by acyl-coenzyme A thioesterase 1/2/4: 128808704; acyl-coenzyme A thioesterase 7: ACOT7.
- (9Z,12Z,15Z)-Octadecatrienoyl-CoA => (6Z,9Z,12Z,15Z)-Octadecatetraenoyl-CoA. (9Z,12Z,15Z)-Octadecatrienoyl-CoA + 2 Ferrocytochrome b5 + Oxygen + 2 H+ <=> (6Z,9Z,12Z,15Z)-Octadecatetraenoyl-CoA + 2 Ferricytochrome b5 + 2 H2O (R07933, EC 1.14.19.3). Catalysed by acyl-CoA 6-desaturase (Delta-6 desaturase): FADS2.
- (9Z,12Z,15Z)-Octadecatrienoyl-CoA => (9Z,12Z,15Z)-Octadecatrienoic acid. (9Z,12Z,15Z)-Octadecatrienoyl-CoA + H2O <=> CoA + (9Z,12Z,15Z)-Octadecatrienoic acid (R08178, EC 3.1.2.2). Catalysed by acyl-coenzyme A thioesterase 1/2/4: 128808704; acyl-coenzyme A thioesterase 7: ACOT7.
- Oleoyl-CoA => (6Z,9Z)-Octadecadienoyl-CoA. Oleoyl-CoA + 2 Ferrocytochrome b5 + Oxygen + 2 H+ <=> (6Z,9Z)-Octadecadienoyl-CoA + 2 Ferricytochrome b5 + 2 H2O (R12167, EC 1.14.19.3). Catalysed by acyl-CoA 6-desaturase (Delta-6 desaturase): FADS2.
- Stearoyl-CoA => Octadecanoic acid. Stearoyl-CoA + H2O <=> CoA + Octadecanoic acid (R08174, EC 3.1.2.2). Catalysed by acyl-coenzyme A thioesterase 1/2/4: 128808704; acyl-coenzyme A thioesterase 7: ACOT7.
- Eicosanoyl-CoA => Icosanoic acid. Eicosanoyl-CoA + H2O <=> CoA + Icosanoic acid (R08175, EC 3.1.2.2). Catalysed by acyl-coenzyme A thioesterase 1/2/4: 128808704.
- (9Z,12Z,15Z,18Z,21Z)-Tetracosapentaenoyl-CoA => (6Z,9Z,12Z,15Z,18Z,21Z)-Tetracosahexaenoyl-CoA. (9Z,12Z,15Z,18Z,21Z)-Tetracosapentaenoyl-CoA + 2 Ferrocytochrome b5 + Oxygen + 2 H+ <=> (6Z,9Z,12Z,15Z,18Z,21Z)-Tetracosahexaenoyl-CoA + 2 Ferricytochrome b5 + 2 H2O (R11110, EC 1.14.19.3). Catalysed by acyl-CoA 6-desaturase (Delta-6 desaturase): FADS2.
- (9Z,12Z,15Z,18Z)-Tetracosatetraenoyl-CoA => (6Z,9Z,12Z,15Z,18Z)-Tetracosapentaenoyl-CoA. (9Z,12Z,15Z,18Z)-Tetracosatetraenoyl-CoA + 2 Ferrocytochrome b5 + Oxygen + 2 H+ <=> (6Z,9Z,12Z,15Z,18Z)-Tetracosapentaenoyl-CoA + 2 Ferricytochrome b5 + 2 H2O (R11111, EC 1.14.19.3). Catalysed by acyl-CoA 6-desaturase (Delta-6 desaturase): FADS2.
- Icosenoyl-CoA => (8Z,11Z)-Icosadienoyl-CoA. Icosenoyl-CoA + 2 Ferrocytochrome b5 + Oxygen + 2 H+ <=> (8Z,11Z)-Icosadienoyl-CoA + 2 Ferricytochrome b5 + 2 H2O (R12168, EC 1.14.19.3). Catalysed by acyl-CoA 6-desaturase (Delta-6 desaturase): FADS2.
- (11Z,14Z,17Z)-Icosatrienoyl-CoA => (8Z,11Z,14Z,17Z)-Icosatetraenoyl-CoA. (11Z,14Z,17Z)-Icosatrienoyl-CoA + 2 Ferrocytochrome b5 + Oxygen + 2 H+ <=> (8Z,11Z,14Z,17Z)-Icosatetraenoyl-CoA + 2 Ferricytochrome b5 + 2 H2O (R12170, EC 1.14.19.3). Catalysed by acyl-CoA 6-desaturase (Delta-6 desaturase): FADS2.
- (5Z,8Z,11Z,14Z,17Z)-Icosapentaenoyl-CoA => (5Z,8Z,11Z,14Z,17Z)-Icosapentaenoic acid. (5Z,8Z,11Z,14Z,17Z)-Icosapentaenoyl-CoA + H2O <=> CoA + (5Z,8Z,11Z,14Z,17Z)-Icosapentaenoic acid (R08179, EC 3.1.2.2). Catalysed by acyl-coenzyme A thioesterase 1/2/4: 128808704.
- (11Z,14Z)-Icosadienoyl-CoA => 8,11,14-Eicosatrienoyl-CoA. (11Z,14Z)-Icosadienoyl-CoA + 2 Ferrocytochrome b5 + Oxygen + 2 H+ <=> 8,11,14-Eicosatrienoyl-CoA + 2 Ferricytochrome b5 + 2 H2O (R12171, EC 1.14.19.3). Catalysed by acyl-CoA 6-desaturase (Delta-6 desaturase): FADS2.
- 8,11,14-Eicosatrienoyl-CoA => Dihomo-gamma-linolenate. 8,11,14-Eicosatrienoyl-CoA + H2O <=> CoA + Dihomo-gamma-linolenate (R08182, EC 3.1.2.2). Catalysed by acyl-coenzyme A thioesterase 1/2/4: 128808704.
- Arachidonyl-CoA => Arachidonate. Arachidonyl-CoA + H2O <=> CoA + Arachidonate (R08183, EC 3.1.2.2). Catalysed by acyl-coenzyme A thioesterase 1/2/4: 128808704.
- Palmitoyl-CoA => Sapienoyl-CoA. Palmitoyl-CoA + 2 Ferrocytochrome b5 + Oxygen + 2 H+ <=> Sapienoyl-CoA + 2 Ferricytochrome b5 + 2 H2O (R12172, EC 1.14.19.3). Catalysed by acyl-CoA 6-desaturase (Delta-6 desaturase): FADS2.
- Palmitoyl-CoA => Palmitoleoyl-CoA. Palmitoyl-CoA + 2 Ferrocytochrome b5 + Oxygen + 2 H+ <=> Palmitoleoyl-CoA + 2 Ferricytochrome b5 + 2 H2O (R12173, EC 1.14.19.1). Catalysed by stearoyl-CoA desaturase (Delta-9 desaturase): SCD5, SCD.

Other genes on the map:
- ELOVL5 (128805329): elongation of very long chain fatty acids protein 5 [K10244; EC 2.3.1.199]
- ELOVL4 (128805492): elongation of very long chain fatty acids protein 4 [K10249; EC 2.3.1.199]
- 128808112: elongation of very long chain fatty acids protein 4 [K10249; EC 2.3.1.199]
- ELOVL7 (128821837): elongation of very long chain fatty acids protein 7 [K10250; EC 2.3.1.199]

Modules complete in this genome:
- Fatty acid elongation in endoplasmic reticulum (M00415)
